# Inositol phosphate metabolism - Leishmania braziliensis
KEGG pathway lbz00562
Organism: Leishmania braziliensis (Eukaryotes > Protists > Euglenozoa > Kinetoplasts)
Projected from a reference pathway through KEGG orthologs, so not all of it need apply to this organism.
Class: Metabolism > Carbohydrate metabolism

Inositol phosphate metabolism, PI=> PIP2 => Ins(1,4,5)P3 => Ins(1,3,4,5)P4 (module M00130, partly present)
1. 1-Phosphatidyl-D-myo-inositol => 1-Phosphatidyl-1D-myo-inositol 4-phosphate. ATP + 1-Phosphatidyl-D-myo-inositol <=> ADP + 1-Phosphatidyl-1D-myo-inositol 4-phosphate (R03361, EC 2.7.1.67). Catalysed by phosphatidylinositol 4-kinase A: LBRM_29_1540; phosphatidylinositol 4-kinase B: LBRM_20_3170.
2. 1-Phosphatidyl-1D-myo-inositol 4-phosphate => 1-Phosphatidyl-D-myo-inositol 4,5-bisphosphate. ATP + 1-Phosphatidyl-1D-myo-inositol 4-phosphate <=> ADP + 1-Phosphatidyl-D-myo-inositol 4,5-bisphosphate (R03469, EC 2.7.1.68). Catalysed by 1-phosphatidylinositol-4-phosphate 5-kinase: LBRM_20_2670.
3. 1-Phosphatidyl-D-myo-inositol 4,5-bisphosphate => D-myo-Inositol 1,4,5-trisphosphate. 1-Phosphatidyl-D-myo-inositol 4,5-bisphosphate + H2O <=> D-myo-Inositol 1,4,5-trisphosphate + 1,2-Diacyl-sn-glycerol (R03435, EC 3.1.4.11). Catalysed by phosphatidylinositol phospholipase C, delta: LBRM_22_1590.
4. D-myo-Inositol 1,4,5-trisphosphate => 1D-myo-Inositol 1,3,4,5-tetrakisphosphate. Reaction R03433. No gene is listed for this step.

Inositol phosphate metabolism, Ins(1,3,4,5)P4 => Ins(1,3,4)P3 => myo-inositol (module M00131, partly present)
1. 1D-myo-Inositol 1,3,4,5-tetrakisphosphate => 1D-myo-Inositol 1,3,4-trisphosphate. 1D-myo-Inositol 1,3,4,5-tetrakisphosphate + H2O <=> 1D-myo-Inositol 1,3,4-trisphosphate + Orthophosphate (R03430, EC 3.1.3.56). Catalysed by inositol polyphosphate 5-phosphatase INPP5A: LBRM_11_0810.
2. 1D-myo-Inositol 1,3,4-trisphosphate => D-myo-Inositol 3,4-bisphosphate. 1D-myo-Inositol 1,3,4-trisphosphate + H2O <=> D-myo-Inositol 3,4-bisphosphate + Orthophosphate (R03427, EC 3.1.3.57). Catalysed by inositol polyphosphate 1-phosphatase: LBRM_31_3290.
3. D-myo-Inositol 3,4-bisphosphate => 1D-myo-Inositol 3-phosphate. Reaction R04372. No gene is listed for this step.
4. 1D-myo-Inositol 3-phosphate => myo-Inositol. 1D-myo-Inositol 3-phosphate + H2O <=> myo-Inositol + Orthophosphate (R01187, EC 3.1.3.25). Catalysed by myo-inositol-1(or 4)-monophosphatase: LBRM_17_1530.

Further reactions
1-Phosphatidyl-D-myo-inositol => Inositol 1-phosphate. 1-Phosphatidyl-D-myo-inositol + H2O <=> Inositol 1-phosphate + 1,2-Diacyl-sn-glycerol (R03332, EC 3.1.4.11). Catalysed by phosphatidylinositol phospholipase C, delta: LBRM_22_1590.
Inositol 1-phosphate => myo-Inositol. Inositol 1-phosphate + H2O <=> myo-Inositol + Orthophosphate (R01185, EC 3.1.3.25). Catalysed by myo-inositol-1(or 4)-monophosphatase: LBRM_17_1530.
Glycerone phosphate => D-Glyceraldehyde 3-phosphate. D-Glyceraldehyde 3-phosphate <=> Glycerone phosphate (R01015, EC 5.3.1.1). Catalysed by triosephosphate isomerase (TIM): LBRM_20_5360.
myo-Inositol => 1-Phosphatidyl-D-myo-inositol. CDP-diacylglycerol + myo-Inositol <=> CMP + 1-Phosphatidyl-D-myo-inositol (R01802, EC 2.7.8.11). Catalysed by CDP-diacylglycerol--inositol 3-phosphatidyltransferase: LBRM_26_2410.
1-Phosphatidyl-D-myo-inositol => 1-Phosphatidyl-1D-myo-inositol 3-phosphate. ATP + 1-Phosphatidyl-D-myo-inositol <=> ADP + 1-Phosphatidyl-1D-myo-inositol 3-phosphate (R03362, EC 2.7.1.137). Catalysed by phosphatidylinositol 3-kinase: LBRM_20_5280, LBRM_24_2090.
1-Phosphatidyl-D-myo-inositol 4,5-bisphosphate => 1-Phosphatidyl-1D-myo-inositol 4-phosphate. 1-Phosphatidyl-D-myo-inositol 4,5-bisphosphate + H2O <=> 1-Phosphatidyl-1D-myo-inositol 4-phosphate + Orthophosphate (R04404, EC 3.1.3.36). Catalysed by inositol polyphosphate 5-phosphatase INPP5B/F: LBRM_15_1160.
Phosphatidylinositol-3,4,5-trisphosphate => 1-Phosphatidyl-1D-myo-inositol 3,4-bisphosphate. Phosphatidylinositol-3,4,5-trisphosphate + H2O <=> 1-Phosphatidyl-1D-myo-inositol 3,4-bisphosphate + Orthophosphate (R09827, EC 3.1.3.36). Catalysed by inositol polyphosphate 5-phosphatase INPP5B/F: LBRM_15_1160.
D-myo-Inositol 1,4,5-trisphosphate => 1D-myo-Inositol 1,4-bisphosphate. D-myo-Inositol 1,4,5-trisphosphate + H2O <=> 1D-myo-Inositol 1,4-bisphosphate + Orthophosphate (R03394, EC 3.1.3.56). Catalysed by inositol polyphosphate 5-phosphatase INPP5A: LBRM_11_0810.
myo-Inositol 4-phosphate => myo-Inositol. myo-Inositol 4-phosphate + H2O <=> myo-Inositol + Orthophosphate (R01186, EC 3.1.3.25). Catalysed by myo-inositol-1(or 4)-monophosphatase: LBRM_17_1530.
1-Diphosinositol pentakisphosphate => 1D-myo-Inositol 1,5-bis(diphosphate) 2,3,4,6-tetrakisphosphate. ATP + 1-Diphosinositol pentakisphosphate <=> ADP + 1D-myo-Inositol 1,5-bis(diphosphate) 2,3,4,6-tetrakisphosphate (R10548, EC 2.7.4.21). Catalysed by inositol-hexakisphosphate 5-kinase: LBRM_14_0340.
Phytic acid => 5-PP-InsP5. ATP + Phytic acid <=> ADP + 5-PP-InsP5 (R09087, EC 2.7.4.21). Catalysed by inositol-hexakisphosphate 5-kinase: LBRM_14_0340.
D-Glucose 6-phosphate <=> 1D-myo-Inositol 3-phosphate (R07324, EC 5.5.1.4). Catalysed by myo-inositol-1-phosphate synthase: INO1 (LBRM_14_1540).

Compounds on the reference map, across all species
Acetyl-CoA; D-Glucose 6-phosphate; Glycerone phosphate; D-Glyceraldehyde 3-phosphate; myo-Inositol; D-Glucuronate; 3-Oxopropanoate; D-Tagaturonate; 1,2-Diacyl-sn-glycerol; 2,4,6/3,5-Pentahydroxycyclohexanone; Inositol 1-phosphate; 1-Phosphatidyl-D-myo-inositol; Phytic acid; 1D-myo-Inositol 1,4-bisphosphate; 1D-myo-Inositol 1,3,4-trisphosphate; D-myo-Inositol 1,4,5-trisphosphate; 1D-myo-Inositol 1,3,4,5-tetrakisphosphate; 1-Phosphatidyl-1D-myo-inositol 4-phosphate; 1D-myo-Inositol 1,3,4,5,6-pentakisphosphate; myo-Inositol 4-phosphate; D-Bornesitol; L-Bornesitol; 1D-myo-Inositol 3-phosphate; D-myo-Inositol 1,3-bisphosphate; D-myo-Inositol 3,4-bisphosphate; 3D-3,5/4-Trihydroxycyclohexane-1,2-dione; 1D-myo-Inositol 1,3,4,6-tetrakisphosphate; 1D-myo-Inositol 3,4,5,6-tetrakisphosphate; 1-Phosphatidyl-1D-myo-inositol 3-phosphate; D-myo-Inositol 1,2,4,5,6-pentakisphosphate; Inositol 1,2,3,5,6-pentakisphosphate; 1-Phosphatidyl-D-myo-inositol 4,5-bisphosphate; Phosphatidylinositol-3,4,5-trisphosphate; scyllo-Inositol; 2-Deoxy-5-keto-D-gluconic acid; 2-Deoxy-5-keto-D-gluconic acid 6-phosphate; 1-Phosphatidyl-1D-myo-inositol 3,4-bisphosphate; 1D-myo-Inositol 1,4,5,6-tetrakisphosphate; 1-Phosphatidyl-1D-myo-inositol 3,5-bisphosphate; 1-Phosphatidyl-1D-myo-inositol 5-phosphate; 5-Deoxy-D-glucuronate; CDP-1L-myo-inositol; Bis(1L-myo-inositol)-3,1'-phosphate 1-phosphate; 1D-chiro-Inositol; 1-Keto-D-chiro-inositol; 3-Dehydro-scyllo-inosose; 5-Dehydro-L-gluconate

Related pathways
Glycolysis / Gluconeogenesis; Citrate cycle (TCA cycle); Pentose and glucuronate interconversions; Glycerophospholipid metabolism
